# Acarbose and validamycin biosynthesis - Bacillus mojavensis
KEGG pathway bmoj00525
Organism: Bacillus mojavensis (Prokaryotes > Bacteria > Bacilli > Bacillus)
Projected from a reference pathway through KEGG orthologs, so not all of it need apply to this organism.
Class: Metabolism > Biosynthesis of other secondary metabolites

## Reactions
- D-Glucose 1-phosphate => dTDP-glucose. dTTP + D-Glucose 1-phosphate <=> Diphosphate + dTDP-glucose (R02328, EC 2.7.7.24). Catalysed by glucose-1-phosphate thymidylyltransferase: spsI (HC660_36930).
- dTDP-glucose => dTDP-4-oxo-6-deoxy-D-glucose. dTDP-glucose <=> dTDP-4-oxo-6-deoxy-D-glucose + H2O (R06513, EC 4.2.1.46). Catalysed by dTDP-glucose 4,6-dehydratase: spsJ (HC660_36920).
